One subsystem of EMBL GEMs Devosia insulae DS 56, a genome-scale metabolic model of Devosia insulae DS 56: 3 reactions and 2 genes.
The model file names no subsystems; reactions are grouped by the subsystem or pathway that their identifiers have in BiGG, VMH, KEGG or MetaCyc, so a group may be only a fragment of its pathway.

1. Benzyl alcohol dehydrogenase, EC 1.1.1.90
   NAD+ + Benzyl alcohol <=> H+ + NADH + Benzaldehyde  (cytosol)
   Genes: WP_069912487.1

2. Benzaldehyde dehydrogenase, EC 1.2.1.29
   H2O + NAD+ + Benzaldehyde => 2 H+ + NADH + Benzoate  (cytosol)
   Genes: WP_069907911.1

3. VNDH 2, EC 1.2.1.64
   H2O + NAD+ + 4-Hydroxybenzaldehyde => 4-Hydroxybenzoate + 2 H+ + NADH  (cytosol)
   Genes: WP_069907911.1

Subsystem: Aromatic Compound degradation